Carnitine shuttle (peroxisomal) in Sus scrofa
Subsystem of 9823 (GEMsforTrophicLevels), a genome-scale metabolic model of Sus scrofa. It holds 8 reactions and 7 genes.

- L-carnitine [cytosol] + malonyl-carnitin [peroxisome] <-> L-carnitine [peroxisome] + malonyl-carnitin [cytosol]. HMR_3027, no gene assigned. PMID 14598172, 18406340, 6361812, 8132483, 1735445, 1988962, 2351134, 2355017, 7892212.
- CoA + malonyl-carnitin <-> L-carnitine + malonyl-CoA in the peroxisome. HMR_3028 (EC 2.3.1.21), encoded by CPT1A or CPT1B or CPT1C. PMID 1735445, 1988962, 2355017, 6361812, 7892212.
- L-carnitine [cytosol] + O-acetylcarnitine [peroxisome] <-> L-carnitine [peroxisome] + O-acetylcarnitine [cytosol]. HMR_3029, encoded by CRAT. PMID 14598172, 1735445, 18406340, 1988962, 2351134, 2355017, 6361812, 7892212, 8132483.
- CoA + O-acetylcarnitine <-> acetyl-CoA + L-carnitine in the peroxisome. HMR_3030 (EC 2.3.1.7), encoded by CRAT. PMID 2351134, 12562770, 14598172, 6361812, 8132483.
- L-carnitine [cytosol] + L-octanoylcarnitine [peroxisome] <-> L-carnitine [peroxisome] + L-octanoylcarnitine [cytosol]. HMR_3033, encoded by SLC25A29 or SLC25A20. PMID 14598172, 18406340, 6361812, 8132483, 1735445, 1988962, 2351134, 2355017, 7892212.
- CoA + L-octanoylcarnitine <-> L-carnitine + octanoyl-CoA in the peroxisome. HMR_3034 (EC 2.3.1.137), encoded by CROT. PMID 1735445, 1988962, 2355017, 6361812, 7892212.
- L-carnitine [cytosol] + O-propanoylcarnitine [peroxisome] <-> L-carnitine [peroxisome] + O-propanoylcarnitine [cytosol]. HMR_3035, encoded by SLC25A29 or SLC25A20.
- CoA + O-propanoylcarnitine <-> L-carnitine + propanoyl-CoA in the peroxisome. HMR_3037 (EC 2.3.1.137), encoded by CRAT. PMID 2351134, 12562770.

Genes: CPT1A, CPT1B, CPT1C, CRAT, SLC25A29, SLC25A20, CROT